Glutathione metabolism in Thalassotalea agarivorans

Class: Sulfur metabolism. Proteins placed by automatic annotation (unreviewed entries).

Member: glutathione gamma-glutamate hydrolase (EC 3.4.19.13); gamma-glutamyltransferase (EC 2.3.2.2). Genes: SAMN05660429_01097 (A0A1I0BZ34), SAMN05660429_02529 (A0A1I0GP78)
  an S-substituted glutathione + H2O = an S-substituted L-cysteinylglycine + L-glutamate [RHEA:59468]
  glutathione + H2O = L-cysteinylglycine + L-glutamate [RHEA:28807]
  an N-terminal (5-L-glutamyl)-[peptide] + an alpha-amino acid = 5-L-glutamyl amino acid + an N-terminal L-alpha-aminoacyl-[peptide] [RHEA:23904]
